AGORA2 Bacillus firmus DS1: Pyruvate metabolism
Organism: Bacillus firmus DS1
15 reactions and 26 genes.

1. aldehyde dehydrogenase (aminoacetaldehyde, nad[c]) (AACGLYDH), EC 1.2.1.3
   Aminoacetaldehyde + Water + Nicotinamide adenine dinucleotide <=> Glycine + 2 proton + Nicotinamide adenine dinucleotide - reduced  (cytosol)
   Genes: g.209412.CDS.2131 or g.209412.CDS.897 or g.209412.CDS.3628 or g.209412.CDS.2941 or g.209412.CDS.2291

2. acetate kinase (ACKr), EC 2.7.2.1
   Acetate + ATP <=> Acetyl phosphate + ADP  (cytosol)
   Genes: g.209412.CDS.2395

3. phosphotransacetylase (PTAr), EC 2.3.1.8
   Acetyl-CoA + hydrogenphosphate <=> Acetyl phosphate + Coenzyme A  (cytosol)
   Genes: g.209412.CDS.1069

4. 2-Oxogluterate synthase (AKGS), EC 1.2.4.2, 1.8.1.4, 2.3.1.61
   Carbon dioxide + Nicotinamide adenine dinucleotide - reduced + Succinyl-CoA => 2-Oxoglutarate + Coenzyme A + Nicotinamide adenine dinucleotide  (cytosol)
   Genes: g.209412.CDS.3872 or g.209412.CDS.3461

5. alcohol dehydrogenase (glycerol) (ALCD19), EC 1.1.1.1
   D-Glyceraldehyde + proton + Nicotinamide adenine dinucleotide - reduced <=> Glycerol + Nicotinamide adenine dinucleotide  (cytosol)
   Genes: g.209412.CDS.853 or g.209412.CDS.1384 or g.209412.CDS.2386 or g.209412.CDS.2827

6. alcohol dehydrogenase (butanol) (ALCD4), EC 1.1.1.-
   butanol + Nicotinamide adenine dinucleotide <=> Butanal + proton + Nicotinamide adenine dinucleotide - reduced  (cytosol)
   Genes: g.209412.CDS.4940 and unknown gene

7. S lactate acetaldehyde lyase formate forming (LACL)
   L-lactate => Acetaldehyde + Formate  (cytosol)
   Genes: g.209412.CDS.3510

8. L-Lactate dehydrogenase, irreversible (L_LACD)
   2 Ferricytochrome c + L-lactate => 2 Ferrocytochrome C + 2 proton + Pyruvate  (cytosol)
   Genes: g.209412.CDS.4040 or g.209412.CDS.4837

9. pyruvate formate lyase (PFL), EC 2.3.1.54
   Coenzyme A + Pyruvate => Acetyl-CoA + Formate  (cytosol)
   Genes: g.209412.CDS.3013 or g.209412.CDS.3137

10. Acetyl-CoA:carbon-dioxide ligase (ADP-forming) (ACCOACL), EC 6.4.1.2
   Acetyl-CoA + Carboxybiotin-carboxyl-carrier protein => Holocarboxylase (biotin covalent bound to Lys residue of apoC) + Malonyl-CoA  (cytosol)
   Genes: (g.209412.CDS.1970 or g.209412.CDS.2317) and (g.209412.CDS.2317 or g.209412.CDS.2442)

11. L-Lactate dehydrogenase (ubiquinone) (L_LACD2), EC 1.1.2.3
   L-lactate + Ubiquinone-8 => Pyruvate + Ubiquinol-8  (cytosol)
   Genes: g.209412.CDS.4040 or g.209412.CDS.4837

12. L-Lactate dehydrogenase (menaquinone) (L_LACD3), EC 1.1.2.3
   L-lactate + Menaquinone 8 => Menaquinol 8 + Pyruvate  (cytosol)
   Genes: g.209412.CDS.4040 or g.209412.CDS.4837

13. Malic Enzyme (NADP) (ME2), EC 1.1.1.40
   L-malate + Nicotinamide adenine dinucleotide phosphate => Carbon dioxide + Nicotinamide adenine dinucleotide phosphate - reduced + Pyruvate  (cytosol)
   Genes: g.209412.CDS.3480 or g.209412.CDS.2869

14. Methylglyoxal Synthase (MGSA), EC 4.2.3.3
   Dihydroxyacetone phosphate => methylglyoxal + hydrogenphosphate  (cytosol)
   Genes: g.209412.CDS.2759

15. Lactoylglutathione Lyase (LGTHL), EC 4.4.1.5
   Reduced glutathione + methylglyoxal => (R)-S-lactoylglutathionate(1-)  (cytosol)
   Genes: g.209412.CDS.5273